Coenzyme A biosynthesis in Parasphaerochaeta coccoides DSM 17374

Class: Cofactor biosynthesis. Proteins placed by automatic annotation (unreviewed entries).

Sub-pathway: CoA from (R)-pantothenate
Step 1 of 5: pantothenate kinase (EC 2.7.1.33). Genes: coaX (Spico_0623, F4GKT8)
  (R)-pantothenate + ATP = (R)-4'-phosphopantothenate + ADP + H(+) [RHEA:16373]
Step 4 of 5: pantetheine-phosphate adenylyltransferase (EC 2.7.7.3). Genes: coaD (Spico_0517, F4GJA5)
  (R)-4'-phosphopantetheine + ATP + H(+) = 3'-dephospho-CoA + diphosphate [RHEA:19801]
Step 5 of 5: dephospho-CoA kinase (EC 2.7.1.24). Genes: coaE (Spico_1343, F4GHG0)
  3'-dephospho-CoA + ATP = ADP + CoA + H(+) [RHEA:18245]
